Pathway: Phosphonate and phosphinate metabolism - Actinocatenispora thailandica
KEGG pathway atl00440
Organism: Actinocatenispora thailandica (Prokaryotes > Bacteria > Actinomycetota > Actinocatenispora)
Derived from the reference map by orthology, which does not show that the pathway is active here.
Class: Metabolism > Metabolism of other amino acids

Natural products containing carbon-phosphorous bonds, so-called C-P compounds, are derivatives of phosphonate and phosphinate with substitution of alkyl group for hydrogen of phosphorus-hydrogen bonds. C-P compounds have been found in many organisms, but only protists and bacteria, mostly Actinobacteria, have biosynthetic capacity. A common reaction in the biosynthetic pathway is C-P bond forming reaction from phosphoenolpyruvate (PEP) to phosphonopyruvate (PnPy) catalyzed by PEP phosphomutase. 2-Aminoethylphosphonate (AEP) is the most abundant C-P compound in the natural world. AEP derivatives include phosphonoprotein, phosphonoglycan, and phosphonolipid. Other known C-P compounds are bioactive substances used in medicine (antibiotics) and agriculture (herbicide) such as fosfomycin, FR-33289, rhizocticin, and bialaphos.

Reactions:
- Demethylphosphinothricin => N-Acetyldemethylphosphinothricin. Demethylphosphinothricin + Acetyl-CoA <=> N-Acetyldemethylphosphinothricin + CoA (R08871, EC 2.3.1.183). Catalysed by phosphinothricin acetyltransferase: bar (Athai_63860).
- L-Phosphinothricin => N-Acetylphosphinothricin. Acetyl-CoA + L-Phosphinothricin <=> CoA + N-Acetylphosphinothricin (R08938, EC 2.3.1.183). Catalysed by phosphinothricin acetyltransferase: bar.
